Organism: Capsella rubella

Inferred computationally, by protein orthology, from the curated rice pathway; names of forms and residue numbers follow that pathway's proteins.

Steps (the source gives no order):

Step 1. Methylglyoxal formation from amino acetone
aminoacetone [cytosol] + H2O + O2 [cytosol] → NH3 [cytosol] + H2O2 [cytosol] + MGXL [cytosol]
Enzyme or catalyst: Homologues of Amine oxidase [cytosol], primary methylamine oxidase activity (EC 1.4.3.21)
Where:
  MGXL = methylglyoxal
  Homologues of Amine oxidase = any of Carubv10008490m, Carubv10008452m

Step 2. Threonine to glycine formation
L-Thr → Gly + CH3CHO
Location: cytosol
Enzyme or catalyst: Homologues of Threonine aldolase, L-allo-threonine aldolase activity (EC 4.1.2.49)
Where:
  L-Thr = L-threonine zwitterion
  Gly = glycine zwitterion
  CH3CHO = acetaldehyde
  Homologues of Threonine aldolase = any of Carubv10009546m, Carubv10014068m

Genes (4): Carubv10008452m, Carubv10008490m, Carubv10009546m, Carubv10014068m

Name of the pathway: Threonine degradation
Plant Reactome R-CRU-1119271; GO: L-threonine catabolic process (GO:0006567)

Parent pathway: Amino acid catabolism